Organism: Psychrobacter arcticus 273-4, genome GCF_000012305.1 (Gammaproteobacteria); 10 of 12 orthologous groups of one pathway present.

- ModA, ABC-type molybdate transport system, periplasmic component (COG0725): PSYC_RS03235 (WP_011279906.1, 296 aa)
- ModB, ABC-type molybdate transport system, permease component (COG4149): PSYC_RS03240 (WP_011279907.1, 233 aa)
- MoaA, GTP 3',8-cyclase MoaA (COG2896; EC 4.1.99.22): PSYC_RS03205 (WP_011279900.1, 369 aa)
  GTP + AH2 + S-adenosyl-L-methionine = (8S)-3',8-cyclo-7,8-dihydroguanosine 5'-triphosphate + 5'-deoxyadenosine + L-methionine + A + H(+)
- MoaC, Molybdenum cofactor biosynthesis enzyme MoaC (COG0315; EC 4.6.1.17): PSYC_RS03220 (WP_049750916.1, 179 aa)
  (8S)-3',8-cyclo-7,8-dihydroguanosine 5'-triphosphate = cyclic pyranopterin phosphate + diphosphate
- MoaE, Molybdopterin synthase catalytic subunit MoaE (COG0314; EC 2.8.1.12): PSYC_RS03230 (WP_041757932.1, 154 aa)
  2 [molybdopterin-synthase sulfur-carrier protein]-C-terminal-Gly-aminoethanethioate + cyclic pyranopterin phosphate + H2O = molybdopterin + 2 [molybdopterin-synthase sulfur-carrier protein]-C-terminal Gly-Gly + 2 H(+)
- MoaD, Molybdopterin synthase sulfur carrier subunit MoaD (COG1977; EC 2.8.1.12): PSYC_RS03225 (WP_011279904.1, 87 aa)
  2 [molybdopterin-synthase sulfur-carrier protein]-C-terminal-Gly-aminoethanethioate + cyclic pyranopterin phosphate + H2O = molybdopterin + 2 [molybdopterin-synthase sulfur-carrier protein]-C-terminal Gly-Gly + 2 H(+)
- MobA, Molybdopterin-guanine dinucleotide biosynthesis protein A (COG0746; EC 2.7.7.77): PSYC_RS03215 (WP_011279902.1, 265 aa)
  Mo-molybdopterin + GTP + H(+) = Mo-molybdopterin guanine dinucleotide + diphosphate
- ThiF, Molybdopterin biosynthesis adenylyltransferase (COG0476; EC 2.7.7.80): PSYC_RS06405 (WP_041757676.1, 265 aa)
  [molybdopterin-synthase sulfur-carrier protein]-C-terminal Gly-Gly + ATP + H(+) = [molybdopterin-synthase sulfur-carrier protein]-C-terminal Gly-Gly-AMP + diphosphate
- MoeA, Molybdopterin Mo-transferase (COG0303; EC 2.10.1.1): PSYC_RS03200 (WP_011279899.1, 431 aa)
  adenylyl-molybdopterin + molybdate = Mo-molybdopterin + AMP + H(+)
- MoaB, Molybdopterin adenylyltransferase MoaB/MogA (COG0521; EC 2.7.7.75): PSYC_RS03210 (WP_011279901.1, 176 aa)
  molybdopterin + ATP + H(+) = adenylyl-molybdopterin + diphosphate
Not found in this genome: ModC (COG4148), MobB (COG1763)

Pathway or system: Molybdopterin biosynthesis.
